AT5G67000 targets
Arabidopsis thaliana, PlantRegMap

Targets with a motif in open or footprinted chromatin (1086):
2-Cys Prx B, A/N-InvC, ABCB29, ABCB6, ABCG32, ABCI21, ABO5, ACC1, ACP4, ACS12, AER, AGC2-1, AGL26, AGL30, AGP17, AIRP2, AKR2, ALA1, ALG3, AMK2, AMT1;1, AP1, APC7, APPR6, APX3,
APX6, AQI, ARO2, ARP6, ASG3, ASHR2, ASN3, AT-HF, AT1G01448, AT1G01810, AT1G01930, AT1G01940, AT1G02160, AT1G02740, AT1G02816, AT1G02890, AT1G02960, AT1G03560, AT1G03570, AT1G03650, AT1G03687, AT1G03910, AT1G04910, AT1G04945, AT1G05280,
AT1G05350, AT1G05390, AT1G05400, AT1G06002, AT1G06200, AT1G06210, AT1G06540, AT1G06840, AT1G07160, AT1G07170, AT1G07615, AT1G07820, AT1G07830, AT1G07840, AT1G07990, AT1G08845, AT1G09110, AT1G09995, AT1G10320, AT1G10330, AT1G11125, AT1G11640, AT1G11710, AT1G12020, AT1G12180,
AT1G12244, AT1G12800, AT1G13820, AT1G13910, AT1G14345, AT1G14640, AT1G14780, AT1G14810, AT1G15125, AT1G15165, AT1G15890, AT1G16430, AT1G18680, AT1G18773, AT1G19485, AT1G19490, AT1G19650, AT1G19860, AT1G20060, AT1G20065, AT1G20410, AT1G20420, AT1G20480, AT1G20490, AT1G20691,
AT1G21000, AT1G21350, AT1G21610, AT1G21770, AT1G22270, AT1G22610, AT1G22860, AT1G22882, AT1G23465, AT1G23970, AT1G24350, AT1G25420, AT1G25682, AT1G26160, AT1G26470, AT1G26660, AT1G27090, AT1G27520, AT1G28060, AT1G28760, AT1G28940, AT1G29250, AT1G29320, AT1G29680, AT1G30250,
AT1G31410, AT1G31460, AT1G31710, AT1G31730, AT1G31790, AT1G31835, AT1G31840, AT1G32530, AT1G33290, AT1G33330, AT1G34110, AT1G34360, AT1G35830, AT1G43245, AT1G44770, AT1G44780, AT1G44960, AT1G48200, AT1G48210, AT1G48280, AT1G48550, AT1G48560, AT1G48580, AT1G48640, AT1G48950,
AT1G49650, AT1G50380, AT1G50410, AT1G51310, AT1G51370, AT1G51550, AT1G51580, AT1G51650, AT1G52220, AT1G53325, AT1G53330, AT1G53760, AT1G53780, AT1G53785, AT1G55090, AT1G55625, AT1G56130, AT1G56140, AT1G56180, AT1G57720, AT1G57850, AT1G60080, AT1G61540, AT1G61690, AT1G61700,
AT1G61880, AT1G62422, AT1G62970, AT1G64050, AT1G64140, AT1G64142, AT1G64583, AT1G65070, AT1G67792, AT1G67900, AT1G68920, AT1G69070, AT1G69330, AT1G69340, AT1G69480, AT1G70590, AT1G71350, AT1G71490, AT1G71850, AT1G72090, AT1G72100, AT1G72530, AT1G73710, AT1G73885, AT1G73940,
AT1G73970, AT1G74060, AT1G75200, AT1G75210, AT1G75640, AT1G75810, AT1G76590, AT1G76728, AT1G77370, AT1G77480, AT1G77940, AT1G78730, AT1G78840, AT1G78990, AT1G79020, AT1G79070, AT1G79075, AT1G79210, AT1G79220, AT1G79290, AT2G01480, AT2G01710, AT2G01810, AT2G01920, AT2G02400,
AT2G02440, AT2G03320, AT2G04520, AT2G04540, AT2G06000, AT2G14247, AT2G17020, AT2G17030, AT2G17160, AT2G17360, AT2G18196, AT2G19630, AT2G20060, AT2G20710, AT2G20784, AT2G20790, AT2G21195, AT2G21290, AT2G21690, AT2G21700, AT2G21780, AT2G21860, AT2G22530, AT2G23118, AT2G23321,
AT2G23348, AT2G23370, AT2G23390, AT2G24130, AT2G24960, AT2G25200, AT2G25640, AT2G25800, AT2G26810, AT2G27750, AT2G28270, AT2G28600, AT2G28920, AT2G29590, AT2G29679, AT2G30032, AT2G30362, AT2G31018, AT2G31140, AT2G34970, AT2G35040, AT2G35050, AT2G36300, AT2G36430, AT2G37035,
AT2G37310, AT2G37320, AT2G37362, AT2G38330, AT2G38420, AT2G39020, AT2G39805, AT2G39975, AT2G40085, AT2G40205, AT2G41760, AT2G42230, AT2G42240, AT2G42650, AT2G42720, AT2G43110, AT2G43120, AT2G43140, AT2G43210, AT2G43370, AT2G43690, AT2G43800, AT2G44040, AT2G44198, AT2G44200,
AT2G44255, AT2G44500, AT2G44525, AT2G44660, AT2G44730, AT2G44735, AT2G44770, AT2G44820, AT2G45290, AT2G45530, AT2G45685, AT2G46160, AT2G46420, AT2G46910, AT2G48100, AT3G01202, AT3G01450, AT3G01790, AT3G01800, AT3G01820, AT3G01920, AT3G02080, AT3G02120, AT3G02760, AT3G03100,
AT3G03150, AT3G03700, AT3G03880, AT3G04160, AT3G04350, AT3G04600, AT3G04750, AT3G04780, AT3G04850, AT3G04890, AT3G05250, AT3G05350, AT3G05570, AT3G06270, AT3G06470, AT3G06520, AT3G07300, AT3G07530, AT3G08910, AT3G09410, AT3G09580, AT3G09630, AT3G09670, AT3G09720, AT3G09730,
AT3G09750, AT3G09860, AT3G09890, AT3G10030, AT3G10680, AT3G10860, AT3G11100, AT3G11470, AT3G11591, AT3G11800, AT3G12290, AT3G12510, AT3G13223, AT3G13226, AT3G13275, AT3G13277, AT3G13435, AT3G13440, AT3G13500, AT3G13700, AT3G13980, AT3G14075, AT3G14120, AT3G14200, AT3G14920,
AT3G14960, AT3G15260, AT3G17620, AT3G17626, AT3G18190, AT3G18230, AT3G18260, AT3G18291, AT3G18295, AT3G18880, AT3G19360, AT3G19508, AT3G19630, AT3G19740, AT3G19970, AT3G20650, AT3G20710, AT3G21295, AT3G22180, AT3G22230, AT3G22250, AT3G22980, AT3G24040, AT3G24506, AT3G24570,
AT3G24860, AT3G25210, AT3G25410, AT3G25430, AT3G25577, AT3G25660, AT3G25805, AT3G26147, AT3G26630, AT3G26700, AT3G26920, AT3G27865, AT3G28720, AT3G29305, AT3G29310, AT3G43240, AT3G44010, AT3G45400, AT3G45740, AT3G46080, AT3G46450, AT3G47530, AT3G47610, AT3G47836, AT3G47840,
AT3G48490, AT3G49100, AT3G49560, AT3G50140, AT3G50790, AT3G50825, AT3G50860, AT3G51265, AT3G51270, AT3G51320, AT3G51325, AT3G51980, AT3G52130, AT3G52765, AT3G52860, AT3G52960, AT3G54000, AT3G54363, AT3G54366, AT3G54750, AT3G55160, AT3G55690, AT3G55780, AT3G56020, AT3G56060,
AT3G56120, AT3G56130, AT3G56270, AT3G56830, AT3G56840, AT3G57440, AT3G57460, AT3G57570, AT3G57630, AT3G58110, AT3G58140, AT3G58450, AT3G58600, AT3G58660, AT3G59068, AT3G59640, AT3G60320, AT3G60910, AT3G60960, AT3G61010, AT3G61100, AT3G61105, AT3G61160, AT3G61260, AT3G62050,
AT3G62120, AT3G62200, AT3G62360, AT3G62370, AT3G62590, AT3G62620, AT3G62710, AT3G62810, AT3G62890, AT3G62950, AT3G63390, AT3G63400, AT3G63480, AT4G00030, AT4G00585, AT4G00893, AT4G00895, AT4G01200, AT4G01570, AT4G01865, AT4G02040, AT4G02820, AT4G04614, AT4G04925, AT4G05091,
AT4G05460, AT4G08580, AT4G09810, AT4G10740, AT4G10750, AT4G10800, AT4G12005, AT4G12010, AT4G12240, AT4G13450, AT4G13500, AT4G13720, AT4G14390, AT4G14805, AT4G14920, AT4G15030, AT4G15730, AT4G15810, AT4G15820, AT4G15955, AT4G16180, AT4G16510, AT4G16900, AT4G16915, AT4G17085,
AT4G17360, AT4G17420, AT4G17560, AT4G17760, AT4G18460, AT4G18465, AT4G19150, AT4G19390, AT4G20030, AT4G21300, AT4G21580, AT4G21926, AT4G23330, AT4G25020, AT4G25210, AT4G25390, AT4G25680, AT4G26095, AT4G26370, AT4G26480, AT4G26490, AT4G26555, AT4G27050, AT4G27870, AT4G28005,
AT4G28010, AT4G28020, AT4G28180, AT4G30990, AT4G32870, AT4G33467, AT4G33905, AT4G33945, AT4G34090, AT4G34840, AT4G34910, AT4G35150, AT4G35295, AT4G35530, AT4G36660, AT4G37380, AT4G38225, AT4G38890, AT4G40065, AT5G01175, AT5G01200, AT5G01670, AT5G01710, AT5G01712, AT5G01910,
AT5G02220, AT5G02450, AT5G02815, AT5G02870, AT5G02950, AT5G03100, AT5G03490, AT5G04047, AT5G04050, AT5G04885, AT5G05330, AT5G05550, AT5G05670, AT5G06120, AT5G06280, AT5G06330, AT5G06360, AT5G06670, AT5G06865, AT5G07135, AT5G07140, AT5G07890, AT5G08110, AT5G08340, AT5G08540,
AT5G09380, AT5G09390, AT5G09540, AT5G09620, AT5G10900, AT5G10910, AT5G10920, AT5G11230, AT5G11240, AT5G12190, AT5G12320, AT5G13760, AT5G14850, AT5G16220, AT5G16420, AT5G16860, AT5G17000, AT5G17370, AT5G18180, AT5G18200, AT5G18380, AT5G18790, AT5G18800, AT5G18920, AT5G19025,
AT5G19050, AT5G19300, AT5G19900, AT5G21378, AT5G23280, AT5G23700, AT5G24450, AT5G24500, AT5G24593, AT5G25270, AT5G25800, AT5G26731, AT5G27390, AT5G27460, AT5G27470, AT5G27730, AT5G27990, AT5G28040, AT5G28262, AT5G33280, AT5G35100, AT5G35570, AT5G38212, AT5G38510, AT5G38650,
AT5G39020, AT5G40490, AT5G40520, AT5G40530, AT5G41020, AT5G41265, AT5G41270, AT5G41612, AT5G41774, AT5G41860, AT5G42770, AT5G42950, AT5G44450, AT5G45700, AT5G45790, AT5G46030, AT5G47090, AT5G47210, AT5G48200, AT5G48240, AT5G49040, AT5G50230, AT5G51110, AT5G51540, AT5G52070,
AT5G52380, AT5G52720, AT5G53070, AT5G53440, AT5G53490, AT5G53850, AT5G54720, AT5G55220, AT5G55580, AT5G56140, AT5G56745, AT5G56940, AT5G57345, AT5G58410, AT5G58450, AT5G59530, AT5G59945, AT5G60000, AT5G60010, AT5G61170, AT5G62580, AT5G62900, AT5G63000, AT5G63010, AT5G63440,
AT5G63480, AT5G63520, AT5G63940, AT5G64400, AT5G65120, AT5G65207, AT5G65615, AT5G66860, AT5G67170, AT5G67220, AT5G67290, AT5G67411, ATE2, ATG10, ATHXK4, ATL43, ATL63, ATOEP16-4, AtPOT1b, ATS1, ATSUV3, ATVPS33, AUG2, AUG7, BARD1,
BBX29, BEH4, BETA-OHASE 1, BGLU25, BGLU46, BIO2, BPM4, BT2, BZIP60, c-NAD-MDH1, Cand6, CAT5, CB5-B, CCR3, CDPK6, CER7, CER9, CESA2, CH1, CID9, CIPK4, CIPK7, CKB2, ckl3, CLE40,
CLUB, CM3, CML37, CNGC11, COS1, CPB, cpHsc70-1, cpHsc70-2, CPK15, CPK5, CRF1, CRK24, CSR1, CYCP1;1, CYP706A1, CYP71B21, CYP77A5P, CYP97A3, DAA1, DBR1, DJ1D, DRB4, DTA4, DWF4, EBS5,
ECR1, EDA12, EDA41, EDA9, EIF2, EIF3E, EIP9, ELC, ELF4, ELF5A-1, ELF7, EMB1303, emb1513, emb1688, EMB1789, emb2386, emb2411, EMB25, EMB2654, emb2734, emb2737, emb2742, EMB2752, EMB3129, EMB93,
ENO1, ENODL7, ERL2, ETR1, EX2, EXO70D1, EXO70F1, EXO84B, EYE, FBA4, FBS4, FC1, FEI1, FER, FER3, Fes1C, FH8, FHY1, FIB1, FIP2, FLA10, FLA13, FLA16, FLA2, FLA20,
FLD, FPA, FRA1, FRI, FRL1, FRL2, G3Pp4, G6PD5, GAF1, GALS1, GDH1, GEM, GH9B18, GIF3, GIP1, GLCAK, GLN1.3, GPAT6, GPDHC1, GRP23, GSO2, GSTU13, GUN4, HAC1, HAM2,
HCEF1, HEN2, HEN4, HIT3, HMGB2, HO4, HSFA3, HVA22H, HVA22K, IAA10, IAA19, ICDH, ICME-LIKE2, IDH-V, IMD2, IMS1, INO80, IPT2, IQD22, IRX9-L, ITPK1, JAZ8, KEA4, KMS2, LACS6,
LBA1, LCV1, LFR, LHCB2.1, LHCB4.2, LLG2, LPA1, LPA19, LPPbeta, LSF1, LSM1B, LWD2, MAKR1, MAML-4, maMYB, MAP1D, MCM8, MED6, MED9, MEE49, MEE50, MEF19, MEF29, MHX, MIR414,
MIR777, MLH1, MOS7, MRH2, MTM1, MTO2, MTP11, MYA1, MYC3, NAC004, NAC019, NAC3, NAD-ME2, NAGK, NAP7, NDL1, NEF1, NF-YA6, NF-YC1, NF-YC11, NF-YC4, NFU5, NFXL2, NHL8, NIG,
NIT4, NOF1, NRPB2, NRT1.5, NSP1, NTRC, OASA2, ORC2, ORP1A, ORTHL, OTP43, P5CS1, PAB4, PABN1, PAP2, PAT1, PDE320, PDE331, PDE338, PDIL5-1, PEP, PFK2, PFK6, PGSIP2, PHF1,
PHR1, PHT4;5, PIMT2, PK1, PLS, PnsB1, POLD3, PP2-A15, PP2-B1, PP2A, PP2CG1, PPR336, PQL3, PR4, PRA1.B2, PRA1.E, PRA1.F4, PRMT3, PRORP2, PRP39-2, PRS2, PRT1, PSAH2, PSB28, PSI-P,
PTM, PTP1, PUB22, PUB23, PUB29, PUB49, PUR7, RABC2A, RAD54, RAE1, RALF23, RANGAP1, RBK1, RBL, RBR1, RGTA1, RHB1A, RHL2, RIBA2, RIE1, RIN1, RLP50, ROS3, RPL23AA, RPL24,
RPL24A, RPN12a, RPS14, RPS28, RPS4, RPT5B, RRS1, RS27A, RS2Z32, RS31a, RTFL12, RUL1, SAR3, SD3, SDG14, SDH4, SDHAF2, SDN2, SDR5, SEC8, SECE1, SFGH, SHOT1, SIC, SIP3,
SIR, SK2, SK20, SK21, SMO1-2, SMO2-2, SNRK2.3, SNX2b, SOS5, SOX, SPHK2, SRF6, STK, STN8, STV1, SUA, SULA, SUVH3, SVR3, SWC2, SYN1, TAF15b, TAP46, TERT, TEX1,
TH7, THM1, THO5, Tic20-I, TIR1, TRM10, TTN5, U2A', UAP56a, UBC32, UBP23, UBP24, UBP7, UCH1, UGD1, UGT78D1, UGT85A4, UKL3, UMAMIT40, UNE2, UPL1, VLN1, VRN5, WRKY15, WRKY19,
WRKY25, WTF9, XBAT31, XDH2, XT1, XTH26, XXT4, Y14, YLS2, ZAT7, ZYP1a
